MapMan bin: Cell cycle organisation > mitosis and meiosis > chromatin condensation > condensin II complex
Species: Chara braunii
Database: MapMan bin assignment (PLAZA 5.0)
Identifier: 13.3.1.3
Parent bin: Cell cycle organisation > mitosis and meiosis > chromatin condensation
Child terms with annotated genes: Cell cycle organisation > mitosis and meiosis > chromatin condensation > condensin II complex > component CAP-D2B (1); Cell cycle organisation > mitosis and meiosis > chromatin condensation > condensin II complex > component CAP-G2 (1); Cell cycle organisation > mitosis and meiosis > chromatin condensation > condensin II complex > component CAP-H2 (1)

Cell cycle organisation > mitosis and meiosis > chromatin condensation > condensin II complex > component CAP-D2B (1):
CBR_g31398

Cell cycle organisation > mitosis and meiosis > chromatin condensation > condensin II complex > component CAP-G2 (1):
CBR_g29418

Cell cycle organisation > mitosis and meiosis > chromatin condensation > condensin II complex > component CAP-H2 (1):
CBR_g38039
